Glycine cleavage in Sinorhizobium meliloti 1021

Genome GCF_000006965.1 (Alphaproteobacteria); 5 of 5 orthologous groups present.

- GcvP1, Glycine cleavage system protein P (pyridoxal-binding), N-terminal domain (COG0403; EC 1.4.4.2): SM_RS07890 (WP_010969293.1, 954 aa)
- GcvP2, Glycine cleavage system protein P (pyridoxal-binding), C-terminal domain (COG1003; EC 1.4.4.2): SM_RS07890 (WP_010969293.1, 954 aa)
- GcvT, Glycine cleavage system protein T (aminomethyltransferase) (COG0404; EC 2.1.2.10): SM_RS00450 (WP_010968344.1, 987 aa), SM_RS00525 (WP_013844968.1, 377 aa), SM_RS00550 (WP_010968355.1, 789 aa), SM_RS07900 (WP_010969294.1, 379 aa), SM_RS11650 (WP_010969822.1, 815 aa), SM_RS11655 (WP_010969823.1, 815 aa), SM_RS12900 (WP_010969994.1, 853 aa), SM_RS14605 (WP_010970242.1, 997 aa), SM_RS21910 (WP_010975818.1, 825 aa), SM_RS28745 (WP_010967776.1, 806 aa), SM_RS30550 (WP_010968121.1, 418 aa)
- GcvH, Glycine cleavage system protein H (lipoate-binding) (COG0509): SM_RS07895 (WP_003529528.1, 120 aa)
- Lpd, Dihydrolipoyl dehydrogenase (COG1249; EC 1.8.1.4): SM_RS02285 (WP_010968583.1, 473 aa), SM_RS07395 (WP_010969230.1, 481 aa), SM_RS08895 (WP_003537057.1, 467 aa), SM_RS09525 (WP_010969519.1, 463 aa), SM_RS15015 (WP_010970300.1, 464 aa), SM_RS15610 (WP_010970376.1, 468 aa), SM_RS21120 (WP_015456667.1, 457 aa), SM_RS25440 (WP_010967138.1, 697 aa), SM_RS28485 (WP_014528682.1, 450 aa)
